Anaplerotic Reactions in Zobellia galactanivorans DsiJT
Subsystem of EMBL GEMs Zobellia galactanivorans DsiJT, a genome-scale metabolic model of Zobellia galactanivorans DsiJT. It holds 5 reactions and 7 genes.
The model file names no subsystems; reactions are grouped by the subsystem or pathway that their identifiers have in BiGG, VMH, KEGG or MetaCyc, so a group may be only a fragment of its pathway.

1. Malic enzyme (NADP), EC 1.1.1.40
   L-Malate + NADP+ -> CO2 + NADPH + Pyruvate  (cytosol)
   Genes: WP_013993728.1

2. Inorganic diphosphatase, EC 3.6.1.1
   H2O + Diphosphate -> H+ + 2 Phosphate  (cytosol)
   Genes: WP_013991660.1 or WP_013992240.1 or WP_013992550.1

3. Inorganic triphosphatase, EC 3.6.1.25
   H2O + Inorganic triphosphate -> H+ + Phosphate + Diphosphate  (cytosol)
   Genes: WP_013991660.1 or WP_013992550.1

4. Phosphoenolpyruvate carboxylase, EC 4.1.1.31
   CO2 + H2O + Phosphoenolpyruvate -> H+ + Oxaloacetate + Phosphate  (cytosol)
   Genes: WP_013992054.1

5. Phosphoenolpyruvate carboxykinase, EC 4.1.1.49
   ATP + Oxaloacetate -> ADP + CO2 + Phosphoenolpyruvate  (cytosol)
   Genes: WP_013992676.1 or WP_013993335.1

Genes: WP_013993728.1, WP_013991660.1, WP_013992240.1, WP_013992550.1, WP_013992054.1, WP_013992676.1, WP_013993335.1